UDP-α-D-galactose biosynthesis

Organism: Kalanchoe laxiflora
Source: KlaxifloraCyc enzyme list, placed on PMN pathways by enzyme name (computationally predicted pathway/genome database)

Identifier: PWY-7344
Synonyms: UDP-D-galactose biosynthesis
Pathway class: UDP-sugar Biosynthesis
Linked pathways: UDP-α-D-glucose -> UDP-α-D-glucose biosynthesis I
Evidence in the reference record: experimental

Summary (from the reference record of this pathway):
UDP-α-D-galactose is the activated form of D-galactopyranose. While it is often produced as an intermediate of galactose catabolism (see D-galactose degradation I (Leloir pathway)), this nucleotide sugar is also involved in the production of many types of polysaccharides, glycans, and glycoconjugates in both prokaryotes and eukaryotes. In prokaryotes, UDP-α-D-galactose is a common precursor for O-antigens and S-layer polysaccharides (see superpathway of UDP-glucose-derived O-antigen building blocks biosynthesis), protein glycosylation (see for example protein O-glycosylation (bacterial)) and cell wall polymers (see mycolyl-arabinogalactan-peptidoglycan complex biosynthesis). A few examples for eukaryotic polysaccharides whose biosynthesis requires UDP-α-D-galactose include xyloglucans (xyloglucan biosynthesis), glycolipids (galactolipid biosynthesis I), glycosaminoglycans (glycosaminoglycan-protein linkage region biosynthesis), glycoalkaloids (α-solanine/α-chaconine biosynthesis), fagopyritols (A series fagopyritols biosynthesis) and saponins (soybean saponin I biosynthesis).

Reaction steps:
1. UDP-α-D-glucose <=> UDP-α-D-galactose (EC 5.1.3.2; UDPGLUCEPIM-RXN)
   enzyme: UDP-glucose 4-epimerase, encoded by Kalax.0116s0002, Kalax.0351s0055, Kalax.0305s0009, Kalax.0503s0035, Kalax.1059s0006, Kalax.0485s0009, Kalax.0425s0026, Kalax.0010s0280, Kalax.0262s0014, Kalax.0382s0016, Kalax.0382s0027, Kalax.0425s0015, Kalax.1498s0001

Genes (13): Kalax.0116s0002, Kalax.0351s0055, Kalax.0305s0009, Kalax.0503s0035, Kalax.1059s0006, Kalax.0485s0009, Kalax.0425s0026, Kalax.0010s0280, Kalax.0262s0014, Kalax.0382s0016, Kalax.0382s0027, Kalax.0425s0015, Kalax.1498s0001
